# Streptomycin biosynthesis - Achromobacter deleyi
KEGG pathway ady00521
Organism: Achromobacter deleyi (Prokaryotes > Bacteria > Betaproteobacteria > Achromobacter)
The steps and any description are KEGG's general ones. This genome's genes are matched to them by orthology.
Class: Metabolism > Biosynthesis of other secondary metabolites

## dTDP-L-Rha biosynthesis, Glc-1P => dTDP-L-Rha (module M00793, complete in this genome)
(1) D-Glucose 1-phosphate => dTDP-glucose. dTTP + D-Glucose 1-phosphate <=> Diphosphate + dTDP-glucose (R02328, EC 2.7.7.24). Catalysed by glucose-1-phosphate thymidylyltransferase: rfbA (HLG70_22645).
(2) dTDP-glucose => dTDP-4-oxo-6-deoxy-D-glucose. dTDP-glucose <=> dTDP-4-oxo-6-deoxy-D-glucose + H2O (R06513, EC 4.2.1.46). Catalysed by dTDP-glucose 4,6-dehydratase: rfbB (HLG70_22660).
(3) dTDP-4-oxo-6-deoxy-D-glucose <=> dTDP-4-dehydro-beta-L-rhamnose (R06514, EC 5.1.3.13). Catalysed by dTDP-4-dehydrorhamnose 3,5-epimerase: rfbC (HLG70_22555), rfbC (HLG70_10380).
(4) dTDP-4-dehydro-beta-L-rhamnose => dTDP-L-rhamnose. dTDP-L-rhamnose + NADP+ <=> dTDP-4-dehydro-beta-L-rhamnose + NADPH + H+ (R02777, EC 1.1.1.133). Catalysed by dTDP-4-dehydrorhamnose reductase: rfbD (HLG70_22650).

## Further reactions
D-Glucose 1-phosphate <=> D-Glucose 6-phosphate (R08639, EC 5.4.2.2). Catalysed by phosphomannomutase / phosphoglucomutase: HLG70_25915, HLG70_01845.
1D-myo-Inositol 3-phosphate => myo-Inositol. 1D-myo-Inositol 3-phosphate + H2O <=> myo-Inositol + Orthophosphate (R01187, EC 3.1.3.25). Catalysed by myo-inositol-1(or 4)-monophosphatase: HLG70_17795, HLG70_01365.

## Modules complete in this genome
dTDP-L-Rha biosynthesis, Glc-1P => dTDP-L-Rha (M00793)
